Pathway: Pantothenate and CoA biosynthesis - Clostridium tyrobutyricum
KEGG pathway ctyk00770
Organism: Clostridium tyrobutyricum (Prokaryotes > Bacteria > Clostridia > Clostridium)
Derived from the reference map by orthology, which does not show that the pathway is active here.
Class: Metabolism > Metabolism of cofactors and vitamins

Pantothenate biosynthesis, valine/L-aspartate => pantothenate (module M00119, complete in this genome)
(1) L-Valine <=> 3-Methyl-2-oxobutanoic acid. L-Valine + 2-Oxoglutarate <=> 3-Methyl-2-oxobutanoic acid + L-Glutamate (R01214, EC 2.6.1.42). Catalysed by branched-chain amino acid aminotransferase: ilvE (CTK_C06270), CTK_C21620.
(2) 3-Methyl-2-oxobutanoic acid => 2-Dehydropantoate. 5,10-Methylenetetrahydrofolate + 3-Methyl-2-oxobutanoic acid + H2O <=> Tetrahydrofolate + 2-Dehydropantoate (R01226, EC 2.1.2.11). Catalysed by 3-methyl-2-oxobutanoate hydroxymethyltransferase: panB (CTK_C16740).
(3) 2-Dehydropantoate <=> (R)-Pantoate. (R)-Pantoate + NADP+ <=> 2-Dehydropantoate + NADPH + H+ (R02472, EC 1.1.1.169). Catalysed by 2-dehydropantoate 2-reductase: CTK_C14360.
(4) New starting compound: L-Aspartate => beta-Alanine. L-Aspartate <=> beta-Alanine + CO2 (R00489, EC 4.1.1.11). Catalysed by aspartate 1-decarboxylase: panD (CTK_C16720).
(5) (R)-Pantoate + beta-Alanine => Pantothenate. ATP + (R)-Pantoate + beta-Alanine <=> AMP + Diphosphate + Pantothenate (R02473, EC 6.3.2.1). Catalysed by pantoate--beta-alanine ligase: panC (CTK_C16730).

Coenzyme A biosynthesis, pantothenate => CoA (module M00120, complete in this genome)
(1) Pantothenate => D-4'-Phosphopantothenate. ATP + Pantothenate <=> ADP + D-4'-Phosphopantothenate (R03018, EC 2.7.1.33). Catalysed by type III pantothenate kinase: coaX (CTK_C29300).
(2) D-4'-Phosphopantothenate => (R)-4'-Phosphopantothenoyl-L-cysteine. CTP + D-4'-Phosphopantothenate + L-Cysteine <=> CMP + Diphosphate + (R)-4'-Phosphopantothenoyl-L-cysteine (R04231, EC 6.3.2.5). Catalysed by phosphopantothenoylcysteine decarboxylase / phosphopantothenate---cysteine ligase: coaBC (CTK_C18450).
(3) (R)-4'-Phosphopantothenoyl-L-cysteine => Pantetheine 4'-phosphate. (R)-4'-Phosphopantothenoyl-L-cysteine <=> Pantetheine 4'-phosphate + CO2 (R03269, EC 4.1.1.36). Catalysed by phosphopantothenoylcysteine decarboxylase / phosphopantothenate---cysteine ligase: coaBC.
(4) Pantetheine 4'-phosphate <=> Dephospho-CoA. ATP + Pantetheine 4'-phosphate <=> Diphosphate + Dephospho-CoA (R03035, EC 2.7.7.3). Catalysed by pantetheine-phosphate adenylyltransferase: coaD (CTK_C18270).
(5) Dephospho-CoA => CoA. ATP + Dephospho-CoA <=> ADP + CoA (R00130, EC 2.7.1.24). Catalysed by dephospho-CoA kinase: coaE (CTK_C24750).

Pyrimidine degradation, uracil => beta-alanine, thymine => 3-aminoisobutanoate (module M00046, partly present)
(1) Uracil <=> 5,6-Dihydrouracil. 5,6-Dihydrouracil + NAD+ <=> Uracil + NADH + H+ (R00977, EC 1.3.1.1). Catalysed by dihydropyrimidine dehydrogenase (NAD+) subunit PreA: CTK_C12580, CTK_C07920.
(2) 5,6-Dihydrouracil => 3-Ureidopropionate. 5,6-Dihydrouracil + H2O <=> 3-Ureidopropionate (R02269, EC 3.5.2.2). Catalysed by dihydropyrimidinase: CTK_C07900, CTK_C12560.
(3) 3-Ureidopropionate => beta-Alanine. 3-Ureidopropionate + H2O <=> beta-Alanine + CO2 + Ammonia (R00905, EC 3.5.1.6). Catalysed by beta-ureidopropionase / N-carbamoyl-L-amino-acid hydrolase: allC (CTK_C12540).
(4) New starting compound: Thymine => (R)-5,6-Dihydrothymine. (R)-5,6-Dihydrothymine + NAD+ <=> Thymine + NADH + H+ (R11026, EC 1.3.1.1). Catalysed by dihydropyrimidine dehydrogenase (NAD+) subunit PreA: CTK_C12580, CTK_C07920.
(5) (R)-5,6-Dihydrothymine => (R)-3-Ureidoisobutyrate. (R)-5,6-Dihydrothymine + H2O <=> (R)-3-Ureidoisobutyrate (R03055, EC 3.5.2.2). Catalysed by dihydropyrimidinase: CTK_C07900, CTK_C12560.
(6) (R)-3-Ureidoisobutyrate => (R)-3-Amino-2-methylpropanoate. (R)-3-Ureidoisobutyrate + H2O <=> (R)-3-Amino-2-methylpropanoate + CO2 + Ammonia (R04666, EC 3.5.1.6). Catalysed by beta-ureidopropionase / N-carbamoyl-L-amino-acid hydrolase: allC.

Further reactions
CoA + Apo-[acyl-carrier protein] => Acyl-carrier protein + Adenosine 3',5'-bisphosphate. CoA + Apo-[acyl-carrier protein] <=> Adenosine 3',5'-bisphosphate + Acyl-carrier protein (R01625, EC 2.7.8.7). Catalysed by holo-[acyl-carrier protein] synthase: acpS (CTK_C27900).
Pyruvate => (S)-2-Acetolactate. (S)-2-Acetolactate + CO2 <=> 2 Pyruvate (R00226, EC 2.2.1.6). Catalysed by acetolactate synthase I/II/III large subunit: ilvB (CTK_C16460), ilvB (CTK_C16490); acetolactate synthase I/III small subunit: ilvH (CTK_C16450).
(S)-2-Acetolactate => (R)-2,3-Dihydroxy-3-methylbutanoate. (R)-2,3-Dihydroxy-3-methylbutanoate + NADP+ <=> (S)-2-Acetolactate + NADPH + H+ (R04439, EC 1.1.1.86). Catalysed by ketol-acid reductoisomerase: ilvC (CTK_C16500).
(R)-2,3-Dihydroxy-3-methylbutanoate => 3-Methyl-2-oxobutanoic acid. (R)-2,3-Dihydroxy-3-methylbutanoate <=> 3-Methyl-2-oxobutanoic acid + H2O (R04441, EC 4.2.1.9). Catalysed by dihydroxy-acid dehydratase: ilvD (CTK_C16480).
Pantetheine => Pantetheine 4'-phosphate. ATP + Pantetheine <=> ADP + Pantetheine 4'-phosphate (R02971, EC 2.7.1.33). Catalysed by type III pantothenate kinase: coaX.
N-((R)-Pantothenoyl)-L-cysteine => (R)-4'-Phosphopantothenoyl-L-cysteine. ATP + N-((R)-Pantothenoyl)-L-cysteine <=> ADP + (R)-4'-Phosphopantothenoyl-L-cysteine (R04391, EC 2.7.1.33). Catalysed by type III pantothenate kinase: coaX.

Modules complete in this genome
Valine/isoleucine biosynthesis, pyruvate => valine / 2-oxobutanoate => isoleucine (M00019)
Pantothenate biosynthesis, valine/L-aspartate => pantothenate (M00119)
Coenzyme A biosynthesis, pantothenate => CoA (M00120)
